# Chromatin organisation > post-translational histone modification > histone lysine methylation > JmjC group histone demethylase activities

Organism: Tripterygium wilfordii
Source: MapMan bin assignment (PLAZA 5.0)

Chromatin organisation > post-translational histone modification > histone lysine methylation > JmjC group histone demethylase activities > histone demethylase (KDM3) (9):
TWI59G0660, TWI38G2110, TWI38G1346, TWI14G0276, TWI38G0519, TWI36G1320, TWI56G0869, TWI38G0741, TWI63G1167

Chromatin organisation > post-translational histone modification > histone lysine methylation > JmjC group histone demethylase activities > histone demethylase (KDM5) (1):
TWI81G0989

Chromatin organisation > post-translational histone modification > histone lysine methylation > JmjC group histone demethylase activities > histone demethylase (JMJD6) (2):
TWI74G1304, TWI12G1349

Chromatin organisation > post-translational histone modification > histone lysine methylation > JmjC group histone demethylase activities > histone demethylase (PKDM7) (4):
TWI15G0317 TWI36G0726 TWI63G1778 TWI75G0425

Chromatin organisation > post-translational histone modification > histone lysine methylation > JmjC group histone demethylase activities > histone demethylase (PKDM8) (4):
TWI15G0438 TWI60G0333 TWI60G0933 TWI81G0430

Chromatin organisation > post-translational histone modification > histone lysine methylation > JmjC group histone demethylase activities > histone demethylase (PKDM9) (5):
TWI15G1243 TWI09G0874 TWI39G0078 TWI63G1719 TWI23G0872

Chromatin organisation > post-translational histone modification > histone lysine methylation > JmjC group histone demethylase activities > histone demethylase (PKDM11) (1):
TWI14G0613

Chromatin organisation > post-translational histone modification > histone lysine methylation > JmjC group histone demethylase activities > histone demethylase (PKDM12) (1):
- TWI60G0085

Identifier: 12.3.3.8
Parent bin: Chromatin organisation > post-translational histone modification > histone lysine methylation
Child terms with annotated genes: Chromatin organisation > post-translational histone modification > histone lysine methylation > JmjC group histone demethylase activities > histone demethylase (KDM3) (9); Chromatin organisation > post-translational histone modification > histone lysine methylation > JmjC group histone demethylase activities > histone demethylase (KDM5) (1); Chromatin organisation > post-translational histone modification > histone lysine methylation > JmjC group histone demethylase activities > histone demethylase (JMJD6) (2); Chromatin organisation > post-translational histone modification > histone lysine methylation > JmjC group histone demethylase activities > histone demethylase (PKDM7) (4); Chromatin organisation > post-translational histone modification > histone lysine methylation > JmjC group histone demethylase activities > histone demethylase (PKDM8) (4); Chromatin organisation > post-translational histone modification > histone lysine methylation > JmjC group histone demethylase activities > histone demethylase (PKDM9) (5); Chromatin organisation > post-translational histone modification > histone lysine methylation > JmjC group histone demethylase activities > histone demethylase (PKDM11) (1); Chromatin organisation > post-translational histone modification > histone lysine methylation > JmjC group histone demethylase activities > histone demethylase (PKDM12) (1)
